Qipengyuania sp. HL-TH5

Carbohydrate-active enzymes of this genome, by CAZy family (locus or protein name [GenBank protein]).
Taxonomy ID: 3093921
Lineage: cellular organisms; Bacteria; Pseudomonadati; Pseudomonadota; Alphaproteobacteria; Sphingomonadales; Erythrobacteraceae; Qipengyuania; unclassified Qipengyuania
Glycoside Hydrolases (GH) in 22 proteins; GlycosylTransferases (GT) in 28 proteins; Polysaccharide Lyases (PL) in 1 proteins; Carbohydrate-Binding Modules (CBM) in 2 proteins

GH3
  SD421_15405 [WPL56807.1]
  SD421_03060 [WPL57425.1]
  SD421_14125 (NagZ) [WPL56567.1]
  SD421_15460 [WPL56818.1]
GH15
  SD421_08375 [WPL58412.1]
GH16
  SD421_15640 [WPL56850.1]
GH19
  SD421_07765 [WPL58307.1]
GH23
  SD421_06985 [WPL58160.1]
  SD421_04585 [WPL57710.1]
  SD421_01105 [WPL57058.1]
  SD421_07220 [WPL58206.1]
  SD421_00125 [WPL55498.1]
  SD421_10075 [WPL55820.1]
  SD421_09195 [WPL55657.1]
GH24
  SD421_09045 [WPL55627.1]
  SD421_14060 [WPL56554.1]
GH25
  SD421_15750 [WPL56872.1]
GH43+CBM91
  SD421_06470 [WPL58068.1]
GH102
  SD421_15965 [WPL56914.1]
GH103
  SD421_10735 [WPL55948.1]
GH113
  SD421_06840 [WPL58134.1]
GH171
  SD421_10980 [WPL55994.1]
GT2
  SD421_09290 [WPL55674.1]
  SD421_06820 [WPL58130.1]
  SD421_15200 [WPL56766.1]
  SD421_08635 [WPL55551.1]
  SD421_15485 [WPL56822.1]
GT4
  SD421_12895 [WPL56338.1]
  SD421_03455 [WPL57499.1]
  SD421_13840 [WPL56515.1]
  SD421_09345 [WPL55685.1]
  SD421_15190 [WPL56764.1]
  SD421_12665 [WPL56297.1]
  SD421_15490 [WPL56823.1]
  SD421_02325 [WPL58548.1]
  SD421_15205 [WPL56767.1]
  SD421_10190 [WPL55842.1]
GT14
  SD421_05795 [WPL57945.1]
GT20
  SD421_08380 [WPL58413.1]
GT28
  SD421_13925 (MurG) [WPL56528.1]
GT35
  SD421_13020 [WPL56362.1]
GT39
  SD421_08640 [WPL55552.1]
GT51
  SD421_13120 [WPL56382.1]
  SD421_10255 [WPL55855.1]
  SD421_14500 (MtgA) [WPL56638.1]
  SD421_05885 [WPL57962.1]
GT119
  SD421_11150 (RodA) [WPL56025.1]
  SD421_13930 [WPL56529.1]
GTnc
  SD421_14420 [WPL56624.1]
  SD421_15195 [WPL56765.1]
PL1
  SD421_06455 [WPL58065.1]
CBM50
  SD421_05660 [WPL57919.1]